Histidine metabolism - Candidatus Kinetoplastidibacterium blastocrithidiae (ex Strigomonas culicis)
KEGG pathway kbl00340
Organism: Candidatus Kinetoplastidibacterium blastocrithidiae (ex Strigomonas culicis) (Prokaryotes > Bacteria > Betaproteobacteria > Kinetoplastidibacterium)
The steps and any description are KEGG's general ones. This genome's genes are matched to them by orthology.
Class: Metabolism > Amino acid metabolism

[Histidine biosynthesis, PRPP => histidine (module M00026, partly present)]
(1) 5-Phospho-alpha-D-ribose 1-diphosphate <=> 1-(5-Phospho-D-ribosyl)-ATP. 1-(5-Phospho-D-ribosyl)-ATP + Diphosphate <=> ATP + 5-Phospho-alpha-D-ribose 1-diphosphate (R01071, EC 2.4.2.17). Catalysed by ATP phosphoribosyltransferase: hisG (CKBE_00190); ATP phosphoribosyltransferase regulatory subunit: hisZ (CKBE_00502).
(2) 1-(5-Phospho-D-ribosyl)-ATP => Phosphoribosyl-AMP. 1-(5-Phospho-D-ribosyl)-ATP + H2O <=> Phosphoribosyl-AMP + Diphosphate (R04035, EC 3.6.1.31). Catalysed by phosphoribosyl-ATP pyrophosphohydrolase: hisE (CKBE_00182).
(3) Phosphoribosyl-AMP => 5-(5-Phospho-D-ribosylaminoformimino)-1-(5-phosphoribosyl)-imidazole-4-carboxamide. Phosphoribosyl-AMP + H2O <=> 5-(5-Phospho-D-ribosylaminoformimino)-1-(5-phosphoribosyl)-imidazole-4-carboxamide (R04037, EC 3.5.4.19). Catalysed by phosphoribosyl-AMP cyclohydrolase: CKBE_00183.
(4) 5-(5-Phospho-D-ribosylaminoformimino)-1-(5-phosphoribosyl)-imidazole-4-carboxamide <=> N-(5'-Phospho-D-1'-ribulosylformimino)-5-amino-1-(5''-phospho-D-ribosyl)-4-imidazolecarboxamide (R04640, EC 5.3.1.16). Catalysed by phosphoribosylformimino-5-aminoimidazole carboxamide ribotide isomerase: hisA (CKBE_00185).
(5) N-(5'-Phospho-D-1'-ribulosylformimino)-5-amino-1-(5''-phospho-D-ribosyl)-4-imidazolecarboxamide => D-erythro-1-(Imidazol-4-yl)glycerol 3-phosphate. N-(5'-Phospho-D-1'-ribulosylformimino)-5-amino-1-(5''-phospho-D-ribosyl)-4-imidazolecarboxamide + L-Glutamine <=> D-erythro-1-(Imidazol-4-yl)glycerol 3-phosphate + 1-(5'-Phosphoribosyl)-5-amino-4-imidazolecarboxamide + L-Glutamate (R04558, EC 4.3.2.10). Catalysed by imidazole glycerol-phosphate synthase subunit HisF: hisF (CKBE_00184); imidazole glycerol-phosphate synthase subunit HisH: CKBE_00186.
(6) D-erythro-1-(Imidazol-4-yl)glycerol 3-phosphate => 3-(Imidazol-4-yl)-2-oxopropyl phosphate. D-erythro-1-(Imidazol-4-yl)glycerol 3-phosphate <=> 3-(Imidazol-4-yl)-2-oxopropyl phosphate + H2O (R03457, EC 4.2.1.19). Catalysed by imidazoleglycerol-phosphate dehydratase: hisB (CKBE_00187).
(7) 3-(Imidazol-4-yl)-2-oxopropyl phosphate <=> L-Histidinol phosphate. L-Histidinol phosphate + 2-Oxoglutarate <=> 3-(Imidazol-4-yl)-2-oxopropyl phosphate + L-Glutamate (R03243, EC 2.6.1.9). Catalysed by histidinol-phosphate aminotransferase: CKBE_00188, CKBE_00544.
(8) L-Histidinol phosphate => L-Histidinol. Reaction R03013. No gene is listed for this step.
(9) L-Histidinol => L-Histidinal. L-Histidinol + NAD+ <=> L-Histidinal + NADH + H+ (R03012, EC 1.1.1.23). Catalysed by histidinol dehydrogenase: hisD (CKBE_00189).
(10) L-Histidinal => L-Histidine. L-Histidinal + H2O + NAD+ <=> L-Histidine + NADH + H+ (R01163, EC 1.1.1.23). Catalysed by histidinol dehydrogenase: hisD.

[Further reactions]
  L-Glutamate + L-Cysteine => gamma-L-Glutamyl-L-cysteine. ATP + L-Glutamate + L-Cysteine <=> ADP + Orthophosphate + gamma-L-Glutamyl-L-cysteine (R00894, EC 6.3.2.2). Catalysed by glutamate---cysteine ligase: gshA (CKBE_00226).
